# Benzoate degradation - Rhodobacteraceae bacterium SC52
KEGG pathway faq00362
Organism: Rhodobacteraceae bacterium SC52 (Prokaryotes > Bacteria > Alphaproteobacteria > unclassified Paracoccaceae)
Projected from a reference pathway through KEGG orthologs, so not all of it need apply to this organism.
Only part of this genome's gene assignments is listed here.
Class: Metabolism > Xenobiotics biodegradation and metabolism

[Reactions]
* Cyclohexane-1-carboxylate => trans-4-Hydroxycyclohexanecarboxylate. Cyclohexane-1-carboxylate + 2 Reduced ferredoxin + Oxygen + 2 H+ <=> trans-4-Hydroxycyclohexanecarboxylate + 2 Oxidized ferredoxin + H2O (R13327, EC 1.14.15.40). Catalysed by 3-phenylpropionate/trans-cinnamate dioxygenase ferredoxin reductase component: G5B39_17035.
* Benzene-1,2,4-triol => 3-Hydroxy-cis,cis-muconate. Benzene-1,2,4-triol + Oxygen <=> 3-Hydroxy-cis,cis-muconate (R04061, EC 1.13.11.37). Catalysed by hydroxyquinol 1,2-dioxygenase: G5B39_11520.
* 2-Carboxy-2,5-dihydro-5-oxofuran-2-acetate <=> 2-Oxo-2,3-dihydrofuran-5-acetate. 2-Carboxy-2,5-dihydro-5-oxofuran-2-acetate <=> 2-Oxo-2,3-dihydrofuran-5-acetate + CO2 (R03470, EC 4.1.1.44). Catalysed by 4-carboxymuconolactone decarboxylase: G5B39_00545.
* 3-Hydroxypimeloyl-CoA => 3-Oxopimeloyl-CoA. 3-Hydroxypimeloyl-CoA + NAD+ <=> 3-Oxopimeloyl-CoA + NADH + H+ (R05305, EC 1.1.1.35). Catalysed by 3-hydroxyacyl-CoA dehydrogenase / enoyl-CoA hydratase / 3-hydroxybutyryl-CoA epimerase: G5B39_00385.
* Glutaryl-CoA => Crotonoyl-CoA. Glutaryl-CoA + Electron-transferring flavoprotein <=> Crotonoyl-CoA + Reduced electron-transferring flavoprotein + CO2 (R02488, EC 1.3.8.6). Catalysed by glutaryl-CoA dehydrogenase: G5B39_13905.
* Crotonoyl-CoA => (S)-3-Hydroxybutanoyl-CoA. (S)-3-Hydroxybutanoyl-CoA <=> Crotonoyl-CoA + H2O (R03026, EC 4.2.1.17). Catalysed by 3-hydroxyacyl-CoA dehydrogenase / enoyl-CoA hydratase / 3-hydroxybutyryl-CoA epimerase: G5B39_00385.
* Acetoacetyl-CoA => Acetyl-CoA. 2 Acetyl-CoA <=> CoA + Acetoacetyl-CoA (R00238, EC 2.3.1.9). Catalysed by acetyl-CoA C-acetyltransferase: G5B39_00375, G5B39_03550, G5B39_06890.
